Pathway: Mineral absorption - Equus przewalskii (Przewalski's horse)
KEGG pathway epz04978
Organism: Equus przewalskii (Przewalski's horse) (Eukaryotes > Animals > Mammals > Perissodactyla)
Projected from a reference pathway through KEGG orthologs, so not all of it need apply to this organism.
Class: Organismal Systems > Digestive system

Minerals are one of the five fundamental groups of nutrients needed to sustain life. Of the minerals, calcium plays innumerable roles in our bodies, serving as a main component of bone as well as an intracellular messenger in muscle contraction/relaxation, neural networks, the immune system, and endocrine/exocrine cells. Iron, copper, and other metals are required for redox reactions (as cofactors) and for oxygen transport and binding (in hemoglobin and myoglobin). Many enzymes require specific metal atoms to complete their catalytic functions. Animal tissues need moderate quantities of some elements (Ca, P, K, Na, Mg, S, and Cl) and trace amounts of others (Mn, Fe, I, Co, Cr, Cu, Zn, and Se). The minerals are absorbed by either passive or active transport systems through the intestinal mucosa, often using specialized transport proteins, such as ferritin for Fe3+ and vitamin D-induced protein for calcium.

[Interactions and regulation (reference wiring, genes placed by orthology)]
* Calcitriol binds VDR.
* VDR induces expression of SLC34A1/SLC34A2/SLC34A3, TRPV6, S100G, ATP2B3 group (ATP2B3, ATP2B1, ATP2B4, ATP2B2) and SLC8A1/SLC8A3/SLC8A2.
* Calcium cation binds S100G.
* S100G dissociates from Calcium cation.
* Copper binds 103556080 [MT1_2] group (103556080 [MT1_2], 103556081 [MT1_2], 103564200 [MT1_2], 103564201 [MT1_2]).
* 103556080 [MT1_2] group binds Zinc cation.
* SLC40A1 binds HEPHL1/HEPH.
* Fe3+ binds 103546375 [TF]/103546376 [TF].
* Copper binds ATOX1.

[Genes]
* HMOX1 (103543240): heme oxygenase 1 [K00510; EC 1.14.14.18]
* 103544191: ferritin heavy chain-like [K00522; EC 1.16.3.1]
* 103545976: ferritin heavy chain-like [K00522; EC 1.16.3.1]
* 103564456: ferritin heavy chain-like [K00522; EC 1.16.3.1]
* FTH1 (103567039): ferritin heavy chain 1 [K00522; EC 1.16.3.1]
* 139081124: ferritin heavy chain [K00522; EC 1.16.3.1]
* 139081172: ferritin heavy chain-like [K00522; EC 1.16.3.1]
* FXYD2 (103548764): FXYD domain containing ion transport regulator 2 [K01538]
* ATP1A3 (103543741): sodium/potassium-transporting ATPase subunit alpha-3 [K01539; EC 7.2.2.13]
* ATP1A1 (103547749): ATPase Na+/K+ transporting subunit alpha 1 [K01539; EC 7.2.2.13]
* ATP1A4 (103551135): ATPase Na+/K+ transporting subunit alpha 4 [K01539; EC 7.2.2.13]
* ATP1A2 (103551139): ATPase Na+/K+ transporting subunit alpha 2 [K01539; EC 7.2.2.13]
* ATP1B4 (103540766): ATPase Na+/K+ transporting family member beta 4 [K01540]
* ATP1B3 (103557126): ATPase Na+/K+ transporting subunit beta 3 [K01540]
* ATP1B2 (103557709): ATPase Na+/K+ transporting subunit beta 2 [K01540]
* ATP1B1 (103560615): ATPase Na+/K+ transporting subunit beta 1 [K01540]
* TRPV6 (103563210): transient receptor potential cation channel subfamily V member 6 [K04975]
* TRPM6 (103558420): transient receptor potential cation channel subfamily M member 6 [K04981; EC 2.7.11.1]
* TRPM7 (103546934): transient receptor potential cation channel subfamily M member 7 [K04982; EC 2.7.11.1]
* CLCN2 (103554741): chloride channel 2 [K05011]
* SLC6A19 (103553583): solute carrier family 6 member 19 [K05334]
* SLC8A1 (103552905): solute carrier family 8 member A1 [K05849]
* SLC8A3 (103562245): solute carrier family 8 member A3 [K05849]
* SLC8A2 (103567452): sodium\/calcium exchanger 2 isoform X1 [K05849]
* ATP2B3 (103544999): plasma membrane calcium-transporting ATPase 3 isoform X1 [K05850; EC 7.2.2.10]
* ATP2B1 (103547847): ATPase plasma membrane Ca2+ transporting 1 [K05850; EC 7.2.2.10]
* ATP2B4 (103560346): ATPase plasma membrane Ca2+ transporting 4 [K05850; EC 7.2.2.10]
* ATP2B2 (103561469): ATPase plasma membrane Ca2+ transporting 2 [K05850; EC 7.2.2.10]
* ATOX1 (103553365): copper chaperone [K07213]
* CYBRD1 (103555659): cytochrome b reductase 1 [K08370; EC 7.2.1.3]
* VDR (103546790): vitamin D3 receptor [K08539]
* SLC9A3 (103560328): solute carrier family 9 member A3 [K12040]
* 103547679: ferritin light chain-like [K13625]
* FTL (103553313): ferritin light chain [K13625]
* 103556101: ferritin light chain-like [K13625]
* 103565239: ferritin light chain-like [K13625]
* SLC26A3 (103558973): solute carrier family 26 member 3 [K14078]
* 103560317: sodium/glucose cotransporter 1-like [K14158]
* SLC5A1 (103566220): solute carrier family 5 member 1 [K14158]
* SLC46A1 (103555942): solute carrier family 46 member 1 [K14613]
* SLC34A1 (103539973): solute carrier family 34 member 1 [K14683]
* SLC34A2 (103546896): solute carrier family 34 member 2 [K14683]
* SLC34A3 (103563574): solute carrier family 34 member 3 [K14683]
* SLC40A1 (103554886): solute carrier family 40 member 1 [K14685]
* SLC31A1 (103565648): solute carrier family 31 member 1 [K14686]
* SLC30A1 (103551968): solute carrier family 30 member 1 [K14688]
* CELSR3 (103556018): cadherin EGF LAG seven-pass G-type receptor 3 [K14704]
* SLC26A6 (139073279): solute carrier family 26 member 6 isoform X1 [K14704]
* SLC26A9 (103553840): solute carrier family 26 member 9 [K14706]
* SLC39A4 (103554915): solute carrier family 39 member 4 [K14710]
* S100G (103562967): protein S100-G [K14734]
* HEPHL1 (103554586): hephaestin like 1 [K14735; EC 1.16.3.1]
* HEPH (103557280): hephaestin [K14735; EC 1.16.3.1]
* 103546375: serotransferrin-like [K14736]
* 103546376: inhibitor of carbonic anhydrase-like [K14736]
* STEAP1 (103563820): STEAP family member 1 [K14737; EC 1.16.1.-]
* STEAP2 (103563819): STEAP2 metalloreductase [K14738; EC 1.16.1.-]
* 103556080: metallothionein-1A-like [K14739]
* 103556081: metallothionein-2B-like [K14739]
* 103564200: metallothionein-1A [K14739]
* 103564201: metallothionein-1B [K14739]
* ATP7A (103542859): P-type Cu+ transporter [K17686; EC 7.2.2.8]
* ATP7B (103565701): P-type Cu+ transporter [K17686; EC 7.2.2.8]
* SLC11A2 (103545846): natural resistance-associated macrophage protein 2 isoform X4 [K21398]
* HMOX2 (103553961): heme oxygenase 2 [K21418; EC 1.14.14.18]
